[NiFe] hydrogenase maturation in Streptomyces davaonensis JCM 4913

Class: Protein modification. Proteins placed by automatic annotation (unreviewed entries).

Member. Genes: hypF2 (BN159_0918, K4QWI0), hypF (BN159_8143, K4R8A4)
  C-terminal L-cysteinyl-[HypE protein] + carbamoyl phosphate + ATP + H2O = C-terminal S-carboxamide-L-cysteinyl-[HypE protein] + AMP + phosphate + diphosphate + H(+) [RHEA:55636]
